A KEGG organism pathway
Organism: Fulvia fulva (Eukaryotes > Fungi > Ascomycetes > Dothideomycetes)
Projected from a reference pathway through KEGG orthologs, so not all of it need apply to this organism.

Reaction sequence 1
(1) Acetyl-CoA <=> Acetoacetyl-CoA. 2 Acetyl-CoA <=> CoA + Acetoacetyl-CoA (R00238, EC 2.3.1.9). Catalysed by acetyl-CoA C-acetyltransferase: CLAFUR5_08626, CLAFUR5_12075.
(2) Acetoacetyl-CoA + Acetyl-CoA => (S)-3-Hydroxy-3-methylglutaryl-CoA. (S)-3-Hydroxy-3-methylglutaryl-CoA + CoA <=> Acetyl-CoA + H2O + Acetoacetyl-CoA (R01978, EC 2.3.3.10). Catalysed by hydroxymethylglutaryl-CoA synthase: CLAFUR5_10570.
(3) (S)-3-Hydroxy-3-methylglutaryl-CoA => (R)-Mevalonate. (R)-Mevalonate + CoA + 2 NADP+ <=> (S)-3-Hydroxy-3-methylglutaryl-CoA + 2 NADPH + 2 H+ (R02082, EC 1.1.1.34). Catalysed by hydroxymethylglutaryl-CoA reductase (NADPH): CLAFUR5_04207.
(4) (R)-Mevalonate => (R)-5-Phosphomevalonate. ATP + (R)-Mevalonate <=> ADP + (R)-5-Phosphomevalonate (R02245, EC 2.7.1.36). Catalysed by mevalonate kinase: CLAFUR5_05116.
(5) (R)-5-Phosphomevalonate => (R)-5-Diphosphomevalonate. ATP + (R)-5-Phosphomevalonate <=> ADP + (R)-5-Diphosphomevalonate (R03245, EC 2.7.4.2). Catalysed by phosphomevalonate kinase: CLAFUR5_11158.
(6) (R)-5-Diphosphomevalonate => Isopentenyl diphosphate. ATP + (R)-5-Diphosphomevalonate <=> ADP + Orthophosphate + Isopentenyl diphosphate + CO2 (R01121, EC 4.1.1.33). Catalysed by diphosphomevalonate decarboxylase: CLAFUR5_13533.
(7) Isopentenyl diphosphate <=> Dimethylallyl diphosphate (R01123, EC 5.3.3.2). Catalysed by isopentenyl-diphosphate Delta-isomerase: CLAFUR5_10904.

Reaction sequence 2
(1) Dimethylallyl diphosphate + Isopentenyl diphosphate => Geranyl diphosphate. Dimethylallyl diphosphate + Isopentenyl diphosphate <=> Diphosphate + Geranyl diphosphate (R01658, EC 2.5.1.1). Catalysed by farnesyl diphosphate synthase: CLAFUR5_06927; geranylgeranyl diphosphate synthase, type III: CLAFUR5_00877.
(2) Geranyl diphosphate + Isopentenyl diphosphate => trans,trans-Farnesyl diphosphate. Geranyl diphosphate + Isopentenyl diphosphate <=> Diphosphate + trans,trans-Farnesyl diphosphate (R02003, EC 2.5.1.10). Catalysed by farnesyl diphosphate synthase: CLAFUR5_06927; geranylgeranyl diphosphate synthase, type III: CLAFUR5_00877.
(3) trans,trans-Farnesyl diphosphate + Isopentenyl diphosphate => Geranylgeranyl diphosphate. trans,trans-Farnesyl diphosphate + Isopentenyl diphosphate <=> Diphosphate + Geranylgeranyl diphosphate (R02061, EC 2.5.1.29). Catalysed by geranylgeranyl diphosphate synthase, type III: CLAFUR5_00877.

Further reactions
* trans,trans-Farnesyl diphosphate => ditrans,polycis-Polyprenyl diphosphate. trans,trans-Farnesyl diphosphate + n Isopentenyl diphosphate <=> ditrans,polycis-Polyprenyl diphosphate + n Diphosphate (R05556, EC 2.5.1.87). Catalysed by ditrans,polycis-polyprenyl diphosphate synthase: CLAFUR5_06121; dehydrodolichyl diphosphate syntase complex subunit NUS1: CLAFUR5_00650.
* trans,trans-Farnesyl diphosphate => all-trans-Hexaprenyl diphosphate. trans,trans-Farnesyl diphosphate + 3 Isopentenyl diphosphate <=> all-trans-Hexaprenyl diphosphate + 3 Diphosphate (R09245, EC 2.5.1.83). Catalysed by hexaprenyl diphosphate synthase: CLAFUR5_09538.
* trans,trans-Farnesyl diphosphate => S-Farnesyl protein. trans,trans-Farnesyl diphosphate + Protein-cysteine <=> S-Farnesyl protein + Diphosphate (R09844, EC 2.5.1.58). Catalysed by protein farnesyltransferase subunit beta: CLAFUR5_06124; protein farnesyltransferase/geranylgeranyltransferase type-1 subunit alpha: CLAFUR5_04818.
* S-Farnesyl protein => Protein C-terminal S-farnesyl-L-cysteine. S-Farnesyl protein + H2O <=> Protein C-terminal S-farnesyl-L-cysteine + Peptide (R09845, EC 3.4.24.84). Catalysed by STE24 endopeptidase: CLAFUR5_04939; intramembrane prenyl-peptidase: CLAFUR5_03644.
* Protein C-terminal S-farnesyl-L-cysteine => Protein C-terminal S-farnesyl-L-cysteine methyl ester. S-Adenosyl-L-methionine + Protein C-terminal S-farnesyl-L-cysteine <=> S-Adenosyl-L-homocysteine + Protein C-terminal S-farnesyl-L-cysteine methyl ester (R04496, EC 2.1.1.100). Catalysed by protein-S-isoprenylcysteine O-methyltransferase: CLAFUR5_06442.
* Farnesylcysteine => 2-trans,6-trans-Farnesal. Farnesylcysteine + Oxygen + H2O <=> 2-trans,6-trans-Farnesal + L-Cysteine + Hydrogen peroxide (R09562, EC 1.8.3.5, 1.8.3.6). Catalysed by prenylcysteine oxidase / farnesylcysteine lyase: CLAFUR5_12645.
* Geranylgeranyl diphosphate => all-trans-Hexaprenyl diphosphate. Geranylgeranyl diphosphate + 2 Isopentenyl diphosphate <=> all-trans-Hexaprenyl diphosphate + 2 Diphosphate (R09246, EC 2.5.1.82). Catalysed by hexaprenyl diphosphate synthase: CLAFUR5_09538.

The pathway described above: Terpenoid backbone biosynthesis - Fulvia fulva
KEGG pathway ffu00900
Class: Metabolism > Metabolism of terpenoids and polyketides

Modules complete in this genome
* C10-C20 isoprenoid biosynthesis, non-plant eukaryotes (M00367)
* C5 isoprenoid biosynthesis, mevalonate pathway (M00095)
